Organism: Flavobacterium aquariorum. Proteins placed by automatic annotation (unreviewed entries).

Sub-pathway: 2-amino-4-hydroxy-6-hydroxymethyl-7,8-dihydropteridine diphosphate from 7,8-dihydroneopterin triphosphate
Step 3 of 4: dihydroneopterin aldolase (EC 4.1.2.25). Genes: folB (DOS84_01720, A0A2W7U190)
  7,8-dihydroneopterin = 6-hydroxymethyl-7,8-dihydropterin + glycolaldehyde [RHEA:10540]

Sub-pathway: 5,6,7,8-tetrahydrofolate from 7,8-dihydrofolate
Step 1 of 1: dihydrofolate reductase (EC 1.5.1.3). Genes: DOS84_16195 (A0A2W7TSQ6)
  (6S)-5,6,7,8-tetrahydrofolate + NADP(+) = 7,8-dihydrofolate + NADPH + H(+) [RHEA:15009]

Not placed at a step:
Other members. Genes: folK (DOS84_09235, A0A2W7TTJ7)

Pathway: tetrahydrofolate biosynthesis (cofactor biosynthesis) in Flavobacterium aquariorum.
